One subsystem of EMBL GEMs Gordonia sihwensis NBRC 108236, a genome-scale metabolic model of Gordonia sihwensis NBRC 108236: 5 reactions and 2 genes.
The model file names no subsystems; reactions are grouped by the subsystem or pathway that their identifiers have in BiGG, VMH, KEGG or MetaCyc, so a group may be only a fragment of its pathway.

- CoA + 4 H+ + O-Succinylbenzoyl-CoA <-> Succinyl-CoA + Benzoyl-CoA in the cytosol. Benzoylsuccinyl-CoA thiolase, no gene assigned.
- 4 H+ + Succinyl-CoA + Benzoate <-> Succinate + Benzoyl-CoA in the cytosol. Succinyl:benzoate CoA transferase, encoded by WP_006896296.1.
- 4-Hydroxybenzoate + Succinyl-CoA <-> Succinate + 4 hydroxybenoyl CoA in the cytosol. Succinyl:4-hydroxybenzoate CoA transferase, encoded by WP_006896296.1.
- NAD+ + Benzyl alcohol <-> H+ + NADH + Benzaldehyde in the cytosol. Benzyl alcohol dehydrogenase (EC 1.1.1.90), encoded by WP_006894553.1.
- H2O + NAD+ + Benzaldehyde -> 2 H+ + NADH + Benzoate in the cytosol. Benzaldehyde dehydrogenase (EC 1.2.1.29), no gene assigned.

Genes: WP_006894553.1, WP_006896296.1

Subsystem: Aromatic Compound degradation